One subsystem of 206043.3 (emmamglass/ProbioticsAndWomensHealth), a genome-scale metabolic model of Actinomyces oricola: 3 reactions and 6 genes.
The model file names no subsystems; reactions are grouped by the subsystem or pathway that their identifiers have in BiGG, VMH, KEGG or MetaCyc, so a group may be only a fragment of its pathway.
The model names genes by KEGG entries, such as cceu:CBR64_01855. These are probably homologs, not this organism's own genes.

1. (R)-Prunasin beta-D-glucohydrolase, EC 3.2.1.118
   H2O + (R)-Prunasin ⇌ Mandelonitrile + ALPHA-D-GLUCOSE  (cytosol)
   Genes: cceu:CBR64_01855 or now:GBF35_11770 or noa:BKM31_32915 or asla:NCTC11923_00790 or ahw:NCTC11636_02273

2. amygdalin beta-glucosidase, EC 3.2.1.117
   (R)-Prunasin + ALPHA-D-GLUCOSE ⇌ (R)-Amygdalin + H2O  (cytosol)
   Genes: cceu:CBR64_01855 or now:GBF35_11770 or noa:BKM31_32915 or asla:NCTC11923_00790 or ahw:NCTC11636_02273

3. (5-Glutamyl)-peptide:amino-acid 5-glutamyltransferase, EC 2.3.2.2
   L-3-Cyanoalanine + L-Glutamate ⇌ gamma-Glutamyl-beta-cyanoalanine + H2O  (cytosol)
   Genes: hpaz:K756_11830

Subsystem: Cyanoamino acid metabolism